# Protein processing in endoplasmic reticulum - Metallosphaera hakonensis JCM 8857 = DSM 7519
KEGG pathway mhk04141
Organism: Metallosphaera hakonensis JCM 8857 = DSM 7519 (Prokaryotes > Archaea > Thermoproteota > Metallosphaera)
Genes are placed on KEGG's reference pathway by orthology. The organism may not use every step.
Class: Genetic Information Processing > Folding, sorting and degradation

The endoplasmic reticulum (ER) is a subcellular organelle where proteins are folded with the help of lumenal chaperones. Newly synthesized peptides enter the ER via the sec61 pore and are glycosylated. Correctly folded proteins are packaged into transport vesicles that shuttle them to the Golgi complex. Misfolded proteins are retained within the ER lumen in complex with molecular chaperones. Proteins that are terminally misfolded bind to BiP and are directed toward degradation through the proteasome in a process called ER-associated degradation (ERAD). Accumulation of misfolded proteins in the ER causes ER stress and activates a signaling pathway called the unfolded protein response (UPR). In certain severe situations, however, the protective mechanisms activated by the UPR are not sufficient to restore normal ER function and cells die by apoptosis.

Genes
DFR87_09600: peptide transporter [K07151; EC 2.4.99.18]
DFR87_05770: CDC48 family AAA ATPase [K13525]
DFR87_07350: CDC48 family AAA ATPase [K13525]
DFR87_02025: Hsp20/alpha crystallin family protein [K13993]
DFR87_02930: Hsp20 family protein [K13993]
DFR87_12285: Hsp20 family protein [K13993]
DFR87_09615: translation initiation factor IF-2 subunit alpha [K03237]
